Nucleotide Metabolism in Paenibacillus terrigena DSM 21567
Subsystem of EMBL GEMs Paenibacillus terrigena DSM 21567, a genome-scale metabolic model of Paenibacillus terrigena DSM 21567. It holds 3 reactions and 3 genes.
The model file names no subsystems; reactions are grouped by the subsystem or pathway that their identifiers have in BiGG, VMH, KEGG or MetaCyc, so a group may be only a fragment of its pathway.

1. Adenylate kinase (Inorganic triphosphate) (ADK2), EC 2.7.4.3
   AMP + Inorganic triphosphate <=> ADP + Diphosphate  (cytosol)
   Genes: WP_018759692.1

2. CTP synthase  NH3 (CTPS1), EC 6.3.4.2
   ATP + Ammonium + UTP => ADP + CTP + 2 H+ + Phosphate  (cytosol)
   Genes: WP_018759363.1

3. 5-Methylcytosine aminohydrolase (MCSNAH), EC 3.5.4.1
   H+ + H2O + 5-Methylcytosine <=> Ammonium + Thymine  (cytosol)
   Genes: WP_018759313.1